# Solute transport > primary active transport > V-type ATPase complex > peripheral V1 subcomplex > subunit E

Organism: Magnolia biondii
Source: MapMan bin assignment (PLAZA 5.0)

Genes assigned to this bin (3):
- MBI15_g36677_MAGBIO
- MBI07_g11395_MAGBIO
- MBI06_g04288_MAGBIO

Identifier: 24.1.1.2.5
Parent bin: Solute transport > primary active transport > V-type ATPase complex > peripheral V1 subcomplex
